# Peaxi162Scf00784g00045 targets

Organism: Petunia axillaris
Source: PlantRegMap
Method: promoter scan with the factor's binding motif, no further support

Genes with the motif in their promoter (222):
Peaxi162Scf00585g00076, Peaxi162Scf00871g00029, Peaxi162Scf00274g00842, Peaxi162Scf01008g00007, Peaxi162Scf00128g01418, Peaxi162Scf00084g00117, Peaxi162Scf00016g02429, Peaxi162Scf00263g10122, Peaxi162Scf00020g01128, Peaxi162Scf00044g01821, Peaxi162Scf00139g00819, Peaxi162Scf00642g00063, Peaxi162Scf00756g00015, Peaxi162Scf00090g00188, Peaxi162Scf00286g01036, Peaxi162Scf00082g10217, Peaxi162Scf00016t00011, Peaxi162Scf00703g00117, Peaxi162Scf00413g00830, Peaxi162Scf00130g00016, Peaxi162Scf00826g00034, Peaxi162Scf00005g00017, Peaxi162Scf00000g02614, Peaxi162Scf00648g00001, Peaxi162Scf00793g00344,
Peaxi162Scf00694g00117, Peaxi162Scf00525g00085, Peaxi162Scf00007t00071, Peaxi162Scf00332g00524, Peaxi162Scf00581g00061, Peaxi162Scf00610g00115, Peaxi162Scf00583g00028, Peaxi162Scf00378g00630, Peaxi162Scf00411g00049, Peaxi162Scf00578g00523, Peaxi162Scf00084g00314, Peaxi162Scf00353g00743, Peaxi162Scf00385g01231, Peaxi162Scf00325g00079, Peaxi162Scf00047g01540, Peaxi162Scf00068g02417, Peaxi162Scf00033g00275, Peaxi162Scf00296g00135, Peaxi162Scf00626g00026, Peaxi162Scf00004g00361, Peaxi162Scf00157t00021, Peaxi162Scf00196g00033, Peaxi162Scf00010g00147, Peaxi162Scf01221g00043, Peaxi162Scf00016g03122,
Peaxi162Scf00516g00519, Peaxi162Scf01393g00010, Peaxi162Scf00319g00055, Peaxi162Scf01269g00017, Peaxi162Scf00006g00249, Peaxi162Scf00353g00001, Peaxi162Scf00687g00021, Peaxi162Scf00209g00844, Peaxi162Scf00013g00834, Peaxi162Scf00392g00028, Peaxi162Scf01056g00241, Peaxi162Scf00588g00213, Peaxi162Scf00257g10112, Peaxi162Scf00732g00337, Peaxi162Scf00135g00017, Peaxi162Scf00401g00012, Peaxi162Scf00237g00182, Peaxi162Scf00268g00071, Peaxi162Scf00229g00011, Peaxi162Scf00152g01526, Peaxi162Scf00503g00418, Peaxi162Scf00069g01431, Peaxi162Scf00114g00812, Peaxi162Scf00158g00171, Peaxi162Scf00994g00003,
Peaxi162Scf03393g00017, Peaxi162Scf00495g00049, Peaxi162Scf00479g01010, Peaxi162Scf00047g02450, Peaxi162Scf00016g01911, Peaxi162Scf00881g00238, Peaxi162Scf00268g00079, Peaxi162Scf00313g00003, Peaxi162Scf00207g00211, Peaxi162Scf00311g00131, Peaxi162Scf00207g01035, Peaxi162Scf00522g00110, Peaxi162Scf00444t00071, Peaxi162Scf00661t00051, Peaxi162Scf00461g00047, Peaxi162Scf00131g00084, Peaxi162Scf00004g02825, Peaxi162Scf01574g00026, Peaxi162Scf00227g00915, Peaxi162Scf00193g00044, Peaxi162Scf00011g00432, Peaxi162Scf00016g00246, Peaxi162Scf00129g01125, Peaxi162Scf00538g00125, Peaxi162Scf00670g00346,
Peaxi162Scf00063g00023, Peaxi162Scf00124g00002, Peaxi162Scf01574g00009, Peaxi162Scf00246t00121, Peaxi162Scf00949g00113, Peaxi162Scf00139g00821, Peaxi162Scf00907g00115, Peaxi162Scf00132g00419, Peaxi162Scf01310g00013, Peaxi162Scf00366g00630, Peaxi162Scf00338g00522, Peaxi162Scf00119g01017, Peaxi162Scf00008g00476, Peaxi162Scf00168g01739, Peaxi162Scf00020g00025, Peaxi162Scf00929g00313, Peaxi162Scf01276g00043, Peaxi162Scf00207g00743, Peaxi162Scf01022g00014, Peaxi162Scf01667g00006, Peaxi162Scf00009g01233, Peaxi162Scf00011t00012, Peaxi162Scf00050g00139, Peaxi162Scf00129g00831, Peaxi162Scf01434g00002,
Peaxi162Scf00029g00307, Peaxi162Scf00070g00087, Peaxi162Scf00073g01724, Peaxi162Scf00093g00026, Peaxi162Scf00732g00037, Peaxi162Scf00451g00332, Peaxi162Scf00904g00323, Peaxi162Scf00442g00043, Peaxi162Scf03393g00020, Peaxi162Scf00282g00617, Peaxi162Scf00016g01112, Peaxi162Scf00017g03267, Peaxi162Scf00370g00117, Peaxi162Scf00045g00031, Peaxi162Scf00553g00013, Peaxi162Scf00406g00025, Peaxi162Scf00009g02110, Peaxi162Scf00174g00140, Peaxi162Scf00037g00024, Peaxi162Scf00367g00055, Peaxi162Scf00837g00009, Peaxi162Scf00016g00183, Peaxi162Scf00166g00933, Peaxi162Scf00133g00525, Peaxi162Scf00192g01612,
Peaxi162Scf00245g00053, Peaxi162Scf00413g00815, Peaxi162Scf00820g00042, Peaxi162Scf00771g00024, Peaxi162Scf00418g00810, Peaxi162Scf00547g00102, Peaxi162Scf00532g00051, Peaxi162Scf00145t00022, Peaxi162Scf00013g00069, Peaxi162Scf00022g00096, Peaxi162Scf00574g00092, Peaxi162Scf00167g00729, Peaxi162Scf00668g00049, Peaxi162Scf00021g01412, Peaxi162Scf01336g00029, Peaxi162Scf00332g00779, Peaxi162Scf00618g00418, Peaxi162Scf00715g00062, Peaxi162Scf00001g00521, Peaxi162Scf00385g00012, Peaxi162Scf00259g00084, Peaxi162Scf00287g00022, Peaxi162Scf00074g01820, Peaxi162Scf00037g00125, Peaxi162Scf00052g01611,
Peaxi162Scf00228g00615, Peaxi162Scf00280g01014, Peaxi162Scf00086g00436, Peaxi162Scf00052g00162, Peaxi162Scf00119g01220, Peaxi162Scf00700g00428, Peaxi162Scf00517g00420, Peaxi162Scf00135g00076, Peaxi162Scf01560g00012, Peaxi162Scf00212g00082, Peaxi162Scf00815g00012, Peaxi162Scf00004g04414, Peaxi162Scf01196g00011, Peaxi162Scf00753g00613, Peaxi162Scf00385g00105, Peaxi162Scf00000t00141, Peaxi162Scf00914g00315, Peaxi162Scf00054g00025, Peaxi162Scf00212g00045, Peaxi162Scf00003t00471, Peaxi162Scf00060g00811, Peaxi162Scf00020t00151, Peaxi162Scf00135g00082, Peaxi162Scf00008g01926, Peaxi162Scf00803g00013,
Peaxi162Scf00251g00411, Peaxi162Scf00753g00065, Peaxi162Scf00481g00628, Peaxi162Scf00498g00730, Peaxi162Scf00015g02010, Peaxi162Scf00523g00719, Peaxi162Scf00642g00057, Peaxi162Scf00433g00413, Peaxi162Scf00431g00510, Peaxi162Scf00017g02118, Peaxi162Scf00212t00081, Peaxi162Scf00003g00514, Peaxi162Scf00421g00329, Peaxi162Scf00476g00039, Peaxi162Scf00420g00738, Peaxi162Scf03590g00002, Peaxi162Scf00007g00831, Peaxi162Scf00138g00061, Peaxi162Scf00305t00001, Peaxi162Scf01096g00317, Peaxi162Scf00376g00828, Peaxi162Scf01528g00013
